Propanoate metabolism - Deinococcus gobiensis
KEGG pathway dgo00640
Organism: Deinococcus gobiensis (Prokaryotes > Bacteria > Deinococcota > Deinococcus)
Genes are placed on KEGG's reference pathway by orthology. The organism may not use every step.
Class: Metabolism > Carbohydrate metabolism

## Propanoyl-CoA metabolism, propanoyl-CoA => succinyl-CoA (module M00741, partly present)
1) Propanoyl-CoA => (S)-Methylmalonyl-CoA. Reaction R01859. No gene is listed for this step.
2) (S)-Methylmalonyl-CoA <=> (R)-Methylmalonyl-CoA. (R)-Methylmalonyl-CoA <=> (S)-Methylmalonyl-CoA (R02765, EC 5.1.99.1). Catalysed by methylmalonyl-CoA/ethylmalonyl-CoA epimerase: DGo_CA2449.
3) (R)-Methylmalonyl-CoA <=> Succinyl-CoA (R00833, EC 5.4.99.2). Catalysed by methylmalonyl-CoA mutase: bhbA (DGo_CA1665); methylmalonyl-CoA mutase, N-terminal domain: DGo_CA1722; methylmalonyl-CoA mutase, C-terminal domain: DGo_CA0948.

## Further reactions
* 3-Oxopropanoate => Acetyl-CoA. 3-Oxopropanoate + CoA + NAD+ <=> Acetyl-CoA + CO2 + NADH + H+ (R00705, EC 1.2.1.18, 1.2.1.27). Catalysed by malonate-semialdehyde dehydrogenase (acetylating) / methylmalonate-semialdehyde dehydrogenase: mmsA (DGo_CA0581).
* 3-Oxopropanoate => Acetyl-CoA. 3-Oxopropanoate + CoA + NADP+ <=> Acetyl-CoA + CO2 + NADPH + H+ (R00706, EC 1.2.1.18). Catalysed by malonate-semialdehyde dehydrogenase (acetylating) / methylmalonate-semialdehyde dehydrogenase: mmsA.
* Oxaloacetate + Propanoyl-CoA <=> 2-Methylcitrate. 2-Methylcitrate + CoA <=> Propanoyl-CoA + Oxaloacetate + H2O (R00931, EC 2.3.3.5). Catalysed by 2-methylcitrate synthase: DGo_CA2264.
* (Z)-But-2-ene-1,2,3-tricarboxylate <=> (2S,3R)-3-Hydroxybutane-1,2,3-tricarboxylate. (2S,3R)-3-Hydroxybutane-1,2,3-tricarboxylate <=> (Z)-But-2-ene-1,2,3-tricarboxylate + H2O (R04425, EC 4.2.1.99). Catalysed by aconitate hydratase A / 2-methylisocitrate dehydratase: DGo_CA1815.
* (2S,3R)-3-Hydroxybutane-1,2,3-tricarboxylate <=> Succinate. (2S,3R)-3-Hydroxybutane-1,2,3-tricarboxylate <=> Pyruvate + Succinate (R00409, EC 4.1.3.30). Catalysed by isocitrate/methylisocitrate lyase: aceA (DGo_CA1271).
* Propanoyl-CoA <=> Propionyladenylate. Propionyladenylate + CoA <=> AMP + Propanoyl-CoA (R00926, EC 6.2.1.1). Catalysed by acetyl-CoA synthetase: acs (DGo_CA0257).
* Propionyladenylate <=> Propanoate. ATP + Propanoate <=> Diphosphate + Propionyladenylate (R01354, EC 6.2.1.1). Catalysed by acetyl-CoA synthetase: acs.
* Propanoyl phosphate <=> Propanoyl-CoA. Propanoyl-CoA + Orthophosphate <=> Propanoyl phosphate + CoA (R00921, EC 2.3.1.8). Catalysed by phosphate acetyltransferase: pta (DGo_CA0065).
* Thiamin diphosphate + 2-Oxobutanoate => 2-(alpha-Hydroxypropyl)thiamine diphosphate. 2-Oxobutanoate + Thiamin diphosphate <=> 2-(alpha-Hydroxypropyl)thiamine diphosphate + CO2 (R10996, EC 1.2.4.4). Catalysed by 2-oxoisovalerate dehydrogenase E1 component subunit alpha: DGo_CA0085; 2-oxoisovalerate dehydrogenase E1 component subunit beta: DGo_CA0086.
* 2-(alpha-Hydroxypropyl)thiamine diphosphate + Enzyme N6-(lipoyl)lysine <=> Enzyme N6-(S-propyldihydrolipoyl)lysine + Thiamin diphosphate (R10997, EC 1.2.4.4). Catalysed by 2-oxoisovalerate dehydrogenase E1 component subunit alpha: DGo_CA0085; 2-oxoisovalerate dehydrogenase E1 component subunit beta: DGo_CA0086.
* Enzyme N6-(S-propyldihydrolipoyl)lysine => Enzyme N6-(dihydrolipoyl)lysine + Propanoyl-CoA. Propanoyl-CoA + Enzyme N6-(dihydrolipoyl)lysine <=> CoA + Enzyme N6-(S-propyldihydrolipoyl)lysine (R10998, EC 2.3.1.168). Catalysed by 2-oxoisovalerate dehydrogenase E2 component (dihydrolipoyl transacylase): DGo_CA0088.
* Enzyme N6-(dihydrolipoyl)lysine => Enzyme N6-(lipoyl)lysine. Enzyme N6-(dihydrolipoyl)lysine + NAD+ <=> Enzyme N6-(lipoyl)lysine + NADH + H+ (R07618, EC 1.8.1.4). Catalysed by dihydrolipoyl dehydrogenase: DGo_CA0210, lpdA (DGo_CA0358).
* Propanoate <=> Propanoyl phosphate. ATP + Propanoate <=> ADP + Propanoyl phosphate (R01353, EC 2.7.2.1). Catalysed by acetate kinase: ackA (DGo_CA0064).
* Propenoyl-CoA => Propanoyl-CoA. Propanoyl-CoA + NADP+ <=> Propenoyl-CoA + NADPH + H+ (R00919, EC 1.3.1.-). Catalysed by acrylyl-CoA reductase (NADPH): DGo_CA1466.
* beta-Alanine <=> 3-Oxopropanoate. beta-Alanine + 2-Oxoglutarate <=> 3-Oxopropanoate + L-Glutamate (R00908, EC 2.6.1.19). Catalysed by 4-aminobutyrate aminotransferase: DGo_CA2024.
* Acetyl-CoA => Malonyl-CoA. ATP + Acetyl-CoA + HCO3- <=> ADP + Orthophosphate + Malonyl-CoA (R00742, EC 6.4.1.2). Catalysed by acetyl-CoA carboxylase, biotin carboxylase subunit: DGo_CA2482; acetyl-CoA carboxylase carboxyl transferase subunit alpha: accA (DGo_CA0230); acetyl-CoA carboxylase carboxyl transferase subunit beta: accD (DGo_CA0231); acetyl-CoA carboxylase biotin carboxyl carrier protein: DGo_CA2481.
* (S)-Methylmalonate semialdehyde => Propanoyl-CoA. (S)-Methylmalonate semialdehyde + CoA + NAD+ <=> Propanoyl-CoA + CO2 + NADH + H+ (R00935, EC 1.2.1.27). Catalysed by malonate-semialdehyde dehydrogenase (acetylating) / methylmalonate-semialdehyde dehydrogenase: mmsA.
* Succinate <=> Succinyl-CoA. ATP + Succinate + CoA <=> ADP + Orthophosphate + Succinyl-CoA (R00405, EC 6.2.1.5). Catalysed by succinyl-CoA synthetase alpha subunit: DGo_CA1596; succinyl-CoA synthetase beta subunit: DGo_CA1597.
* 2-Hydroxybutanoic acid <=> 2-Oxobutanoate. 2-Hydroxybutanoic acid + NAD+ <=> 2-Oxobutanoate + NADH + H+ (R01000, EC 1.1.1.27). Catalysed by L-lactate dehydrogenase: DGo_CA0009.
* Glycerone phosphate => Methylglyoxal. Glycerone phosphate <=> Methylglyoxal + Orthophosphate (R01016, EC 4.2.3.3). Catalysed by methylglyoxal synthase: mgsA (DGo_CA0135).
